Pathway: beta-Alanine metabolism - Corynebacterium anserum
KEGG pathway cans00410
Organism: Corynebacterium anserum (Prokaryotes > Bacteria > Actinomycetota > Corynebacterium)
Projected from a reference pathway through KEGG orthologs, so not all of it need apply to this organism.
Class: Metabolism > Metabolism of other amino acids

Reactions:
* Propanoyl-CoA <=> Propenoyl-CoA. Propanoyl-CoA + Oxygen <=> Propenoyl-CoA + Hydrogen peroxide (R12356, EC 1.3.3.6). Catalysed by acyl-CoA oxidase: GP473_08540.
* Propenoyl-CoA <=> 3-Hydroxypropionyl-CoA. 3-Hydroxypropionyl-CoA <=> Propenoyl-CoA + H2O (R03045, EC 4.2.1.17). Catalysed by enoyl-CoA hydratase: GP473_01880; 3-hydroxyacyl-CoA dehydrogenase / enoyl-CoA hydratase / 3-hydroxybutyryl-CoA epimerase: GP473_00710.
* beta-Alanine <=> 3-Oxopropanoate. beta-Alanine + 2-Oxoglutarate <=> 3-Oxopropanoate + L-Glutamate (R00908, EC 2.6.1.55). Catalysed by taurine---2-oxoglutarate transaminase: GP473_02865.
* beta-Alanine => Pantothenate. ATP + (R)-Pantoate + beta-Alanine <=> AMP + Diphosphate + Pantothenate (R02473, EC 6.3.2.1). Catalysed by pantoate--beta-alanine ligase: GP473_01410.
* L-Aspartate => beta-Alanine. L-Aspartate <=> beta-Alanine + CO2 (R00489, EC 4.1.1.11). Catalysed by aspartate 1-decarboxylase: GP473_01440.
